Glutamine biosynthesis in Pseudobacter ginsenosidimutans Gsoil 221

Genome GCF_007970185.1 (Bacteroidota); 5 of 6 orthologous groups present.

- GdhA, Glutamate dehydrogenase (COG0334; EC 1.4.1.2;EC 1.4.1.4): FSB84_RS00985 (WP_130543431.1, 469 aa)
- GltB1, Glutamate synthase domain 1 (COG0067; EC 1.4.1.13): FSB84_RS01590 (WP_130543315.1, 1506 aa)
- GltB2, Glutamate synthase domain 2 (COG0069; EC 1.4.1.13): FSB84_RS01590 (WP_130543315.1, 1506 aa), FSB84_RS27650 (WP_130544209.1, 519 aa)
- GltB3, Glutamate synthase domain 3 (COG0070; EC 1.4.1.13): FSB84_RS01590 (WP_130543315.1, 1506 aa)
- GltD, NADPH-dependent glutamate synthase small chain (COG0493; EC 1.4.1.13): FSB84_RS01585 (WP_130543316.1, 501 aa)
Not found in this genome: GlnA (COG0174)
